Lipopolysaccharide biosynthesis in Salmonella enterica subsp. enterica serovar Typhimurium str. SL1344

Class: Bacterial outer membrane biogenesis. Proteins placed by automatic annotation (unreviewed entries).

Member: 3-deoxy-manno-octulosonate-8-phosphatase (EC 3.1.3.45). Genes: yrbI (SL1344_3288, A0A0H3NSD6)
  3-deoxy-alpha-D-manno-2-octulosonate-8-phosphate + H2O = 3-deoxy-alpha-D-manno-oct-2-ulosonate + phosphate [RHEA:11500]
Member: 3-deoxy-8-phosphooctulonate synthase (EC 2.5.1.55). Genes: kdsA (SL1344_1700, A0A0H3NLY3)
  D-arabinose 5-phosphate + phosphoenolpyruvate + H2O = 3-deoxy-alpha-D-manno-2-octulosonate-8-phosphate + phosphate [RHEA:14053]
Member: 3-deoxy-manno-octulosonate cytidylyltransferase (EC 2.7.7.38). Genes: kdsB (SL1344_0925, A0A0H3NBK8)
  3-deoxy-alpha-D-manno-oct-2-ulosonate + CTP = CMP-3-deoxy-beta-D-manno-octulosonate + diphosphate [RHEA:23448]
Member: UDP-glucuronic acid oxidase (UDP-4-keto-hexauronic acid decarboxylating) (EC 1.1.1.305); UDP-4-amino-4-deoxy-L-arabinose formyltransferase (EC 2.1.2.13). Genes: yfbG (SL1344_2268, A0A0H3NDS8)
  UDP-alpha-D-glucuronate + NAD(+) = UDP-beta-L-threo-pentopyranos-4-ulose + CO2 + NADH [RHEA:24702]
  UDP-4-amino-4-deoxy-beta-L-arabinose + (6R)-10-formyltetrahydrofolate = UDP-4-deoxy-4-formamido-beta-L-arabinose + (6S)-5,6,7,8-tetrahydrofolate + H(+) [RHEA:24706]
Member: UDP-4-amino-4-deoxy-L-arabinose aminotransferase (EC 2.6.1.87). Genes: yfbE (SL1344_2266, A0A0H3NDM5)
  UDP-4-amino-4-deoxy-beta-L-arabinose + 2-oxoglutarate = UDP-beta-L-threo-pentopyranos-4-ulose + L-glutamate [RHEA:24710]
Member: undecaprenyl-phosphate 4-deoxy-4-formamido-L-arabinose transferase (EC 2.4.2.53). Genes: pmrF (SL1344_2267, A0A0H3NJL2)
  UDP-4-deoxy-4-formamido-beta-L-arabinose + di-trans,octa-cis-undecaprenyl phosphate = 4-deoxy-4-formamido-alpha-L-arabinopyranosyl di-trans,octa-cis-undecaprenyl phosphate + UDP [RHEA:27722]
Member: 4-deoxy-4-formamido-L-arabinose-phosphoundecaprenol deformylase (EC 3.5.1.n3). Genes: arnD (SL1344_2269, A0A0H3NNU8)
  4-deoxy-4-formamido-alpha-L-arabinopyranosyl di-trans,octa-cis-undecaprenyl phosphate + H2O = 4-amino-4-deoxy-alpha-L-arabinopyranosyl di-trans,octa-cis-undecaprenyl phosphate + formate [RHEA:27734]
Member: Kdo2-lipid IVA acyltransferase (EC 2.3.1.241). Genes: htrB (SL1344_1092, A0A0H3NAJ4)
  an alpha-Kdo-(2->4)-alpha-Kdo-(2->6)-lipid IVA + a fatty acyl-[ACP] = an alpha-Kdo-(2->4)-alpha-Kdo-(2->6)-(acyl)-lipid IVA + holo-[ACP] [RHEA:69396]
Member: acyl-Kdo2-lipid IVA acyltransferase (EC 2.3.1.243). Genes: msbB (SL1344_1823, A0A0H3NCB9)
  an alpha-Kdo-(2->4)-alpha-Kdo-(2->6)-(acyl)-lipid IVA + a fatty acyl-[ACP] = an alpha-Kdo-(2->4)-alpha-Kdo-(2->6)-lipid A + holo-[ACP] [RHEA:69400]
Member: Kdo2-lipid IVA palmitoleoyltransferase (EC 2.3.1.242). Genes: lpxP (SL1344_2369, A0A0H3NP80)
  an alpha-Kdo-(2->4)-alpha-Kdo-(2->6)-lipid IVA + a fatty acyl-[ACP] = an acyl-alpha-Kdo-(2->4)-alpha-Kdo-(2->6)-lipid IVA + holo-[ACP] [RHEA:74287]
Member: Kdo2-lipid A phosphotransferase (EC 2.7.4.29). Genes: yeiU (SL1344_2190, A0A0H3NDK7)
  an alpha-Kdo-(2->4)-alpha-Kdo-(2->6)-lipid A + di-trans,octa-cis-undecaprenyl diphosphate = an alpha-D-Kdo-(2->4)-alpha-D-Kdo-(2->6)-lipid A 1-diphosphate + di-trans,octa-cis-undecaprenyl phosphate [RHEA:74291]
Other members. Genes: arnF (SL1344_2272, A0A0H3NJL6)
